L-histidine biosynthesis in Mixta gaviniae

Class: Amino-acid biosynthesis. Proteins placed by automatic annotation (unreviewed entries).

Sub-pathway: L-histidine from 5-phospho-alpha-D-ribose 1-diphosphate
Step 1 of 9: ATP phosphoribosyltransferase (EC 2.4.2.17). Genes: hisG (C2E15_13370, A0A2L0IHB4)
  1-(5-phospho-beta-D-ribosyl)-ATP + diphosphate = 5-phospho-alpha-D-ribose 1-diphosphate + ATP [RHEA:18473]
Step 3 of 9: phosphoribosyl-AMP cyclohydrolase (EC 3.5.4.19); phosphoribosyl-ATP diphosphatase (EC 3.6.1.31). Genes: hisI (C2E15_13405, A0A1X1E7E3)
  1-(5-phospho-beta-D-ribosyl)-5'-AMP + H2O = 1-(5-phospho-beta-D-ribosyl)-5-[(5-phospho-beta-D-ribosylamino)methylideneamino]imidazole-4-carboxamide [RHEA:20049]
  1-(5-phospho-beta-D-ribosyl)-ATP + H2O = 1-(5-phospho-beta-D-ribosyl)-5'-AMP + diphosphate + H(+) [RHEA:22828]
Step 4 of 9: 1-(5-phosphoribosyl)-5-[(5-phosphoribosylamino)methylideneamino]imidazole-4-carboxamide isomerase (EC 5.3.1.16). Genes: hisA (C2E15_13395, A0A1X1E7G4)
  1-(5-phospho-beta-D-ribosyl)-5-[(5-phospho-beta-D-ribosylamino)methylideneamino]imidazole-4-carboxamide = 5-[(5-phospho-1-deoxy-D-ribulos-1-ylimino)methylamino]-1-(5-phospho-beta-D-ribosyl)imidazole-4-carboxamide [RHEA:15469]
Step 5 of 9: imidazole glycerol-phosphate synthase (EC 4.3.2.10). Genes: hisF (C2E15_13400, A0A1X1E7I8)
  5-[(5-phospho-1-deoxy-D-ribulos-1-ylimino)methylamino]-1-(5-phospho-beta-D-ribosyl)imidazole-4-carboxamide + L-glutamine = D-erythro-1-(imidazol-4-yl)glycerol 3-phosphate + 5-amino-1-(5-phospho-beta-D-ribosyl)imidazole-4-carboxamide + L-glutamate + H(+) [RHEA:24793]
Step 5 of 9: imidazole glycerol-phosphate synthase (EC 4.3.2.10); glutaminase (EC 3.5.1.2). Genes: hisH (C2E15_13390, A0A1X1E7G0)
  5-[(5-phospho-1-deoxy-D-ribulos-1-ylimino)methylamino]-1-(5-phospho-beta-D-ribosyl)imidazole-4-carboxamide + L-glutamine = D-erythro-1-(imidazol-4-yl)glycerol 3-phosphate + 5-amino-1-(5-phospho-beta-D-ribosyl)imidazole-4-carboxamide + L-glutamate + H(+) [RHEA:24793]
  L-glutamine + H2O = L-glutamate + NH4(+) [RHEA:15889]
Step 6 of 9: imidazoleglycerol-phosphate dehydratase (EC 4.2.1.19); histidinol-phosphatase (EC 3.1.3.15). Genes: hisB (C2E15_13385, A0A2L0IHC8)
  D-erythro-1-(imidazol-4-yl)glycerol 3-phosphate = 3-(imidazol-4-yl)-2-oxopropyl phosphate + H2O [RHEA:11040]
  L-histidinol phosphate + H2O = L-histidinol + phosphate [RHEA:14465]
Step 7 of 9: histidinol-phosphate transaminase (EC 2.6.1.9). Genes: hisC (C2E15_13380, A0A2L0IHC1)
  L-histidinol phosphate + 2-oxoglutarate = 3-(imidazol-4-yl)-2-oxopropyl phosphate + L-glutamate [RHEA:23744]
Step 9 of 9: histidinol dehydrogenase (EC 1.1.1.23). Genes: hisD (C2E15_13375, A0A1X1E7M8)
  L-histidinol + 2 NAD(+) + H2O = L-histidine + 2 NADH + 3 H(+) [RHEA:20641]
